Pathway: Valine, leucine and isoleucine biosynthesis - Iamia majanohamensis
KEGG pathway ima00290
Organism: Iamia majanohamensis (Prokaryotes > Bacteria > Actinomycetota > Iamia)
The steps and any description are KEGG's general ones. This genome's genes are matched to them by orthology.
Class: Metabolism > Amino acid metabolism

Valine/isoleucine biosynthesis, pyruvate => valine / 2-oxobutanoate => isoleucine (module M00019, complete in this genome)
1) Pyruvate => (S)-2-Acetolactate. (S)-2-Acetolactate + CO2 <=> 2 Pyruvate (R00226, EC 2.2.1.6). Catalysed by acetolactate synthase I/II/III large subunit: PO878_21585; acetolactate synthase I/III small subunit: ilvN (PO878_17885).
2) (S)-2-Acetolactate <=> 3-Hydroxy-3-methyl-2-oxobutanoic acid (R05071, EC 1.1.1.86). Catalysed by ketol-acid reductoisomerase: ilvC (PO878_17880).
3) 3-Hydroxy-3-methyl-2-oxobutanoic acid <=> (R)-2,3-Dihydroxy-3-methylbutanoate. (R)-2,3-Dihydroxy-3-methylbutanoate + NADP+ <=> 3-Hydroxy-3-methyl-2-oxobutanoic acid + NADPH + H+ (R04440, EC 1.1.1.86). Catalysed by ketol-acid reductoisomerase: ilvC.
  Alternative to steps 2-3: (S)-2-Acetolactate => (R)-2,3-Dihydroxy-3-methylbutanoate. (R)-2,3-Dihydroxy-3-methylbutanoate + NADP+ <=> (S)-2-Acetolactate + NADPH + H+ (R04439, EC 1.1.1.86). Catalysed by ketol-acid reductoisomerase: ilvC.
4) (R)-2,3-Dihydroxy-3-methylbutanoate => 3-Methyl-2-oxobutanoic acid. (R)-2,3-Dihydroxy-3-methylbutanoate <=> 3-Methyl-2-oxobutanoic acid + H2O (R04441, EC 4.2.1.9). Catalysed by dihydroxy-acid dehydratase: ilvD (PO878_05520).
5) 3-Methyl-2-oxobutanoic acid => L-Valine. L-Valine + 2-Oxoglutarate <=> 3-Methyl-2-oxobutanoic acid + L-Glutamate (R01214, EC 2.6.1.42). Catalysed by branched-chain amino acid aminotransferase: PO878_07640, PO878_17730.
6) New starting compound: 2-Oxobutanoate => (S)-2-Aceto-2-hydroxybutanoate. Pyruvate + 2-Oxobutanoate <=> (S)-2-Aceto-2-hydroxybutanoate + CO2 (R08648, EC 2.2.1.6). Catalysed by acetolactate synthase I/II/III large subunit: PO878_21585; acetolactate synthase I/III small subunit: ilvN.
7) (S)-2-Aceto-2-hydroxybutanoate <=> (R)-3-Hydroxy-3-methyl-2-oxopentanoate (R05069, EC 1.1.1.86). Catalysed by ketol-acid reductoisomerase: ilvC.
8) (R)-3-Hydroxy-3-methyl-2-oxopentanoate <=> (R)-2,3-Dihydroxy-3-methylpentanoate. (R)-2,3-Dihydroxy-3-methylpentanoate + NADP+ <=> (R)-3-Hydroxy-3-methyl-2-oxopentanoate + NADPH + H+ (R05068, EC 1.1.1.86). Catalysed by ketol-acid reductoisomerase: ilvC.
9) (R)-2,3-Dihydroxy-3-methylpentanoate => (S)-3-Methyl-2-oxopentanoic acid. (R)-2,3-Dihydroxy-3-methylpentanoate <=> (S)-3-Methyl-2-oxopentanoic acid + H2O (R05070, EC 4.2.1.9). Catalysed by dihydroxy-acid dehydratase: ilvD.
10) (S)-3-Methyl-2-oxopentanoic acid => L-Isoleucine. L-Isoleucine + 2-Oxoglutarate <=> (S)-3-Methyl-2-oxopentanoic acid + L-Glutamate (R02199, EC 2.6.1.42). Catalysed by branched-chain amino acid aminotransferase: PO878_07640, PO878_17730.

Leucine biosynthesis, 2-oxoisovalerate => 2-oxoisocaproate (module M00432, complete in this genome)
1) 3-Methyl-2-oxobutanoic acid + Acetyl-CoA => alpha-Isopropylmalate. alpha-Isopropylmalate + CoA <=> Acetyl-CoA + 3-Methyl-2-oxobutanoic acid + H2O (R01213, EC 2.3.3.13). Catalysed by 2-isopropylmalate synthase: leuA (PO878_02585), cimA (PO878_17725).
2) alpha-Isopropylmalate <=> (2R,3S)-3-Isopropylmalate. alpha-Isopropylmalate <=> 2-Isopropylmaleate + H2O (R03968, EC 4.2.1.33). Catalysed by 3-isopropylmalate/(R)-2-methylmalate dehydratase large subunit: leuC (PO878_14670), leuC (PO878_17780); 3-isopropylmalate/(R)-2-methylmalate dehydratase small subunit: leuD (PO878_14665), leuD (PO878_17785). Then: (2R,3S)-3-Isopropylmalate <=> 2-Isopropylmaleate + H2O (R04001, EC 4.2.1.33). Catalysed by 3-isopropylmalate/(R)-2-methylmalate dehydratase large subunit: leuC; 3-isopropylmalate/(R)-2-methylmalate dehydratase small subunit: leuD.
3) (2R,3S)-3-Isopropylmalate => 4-Methyl-2-oxopentanoate. (2R,3S)-3-Isopropylmalate + NAD+ <=> (2S)-2-Isopropyl-3-oxosuccinate + NADH + H+ (R04426, EC 1.1.1.85). Catalysed by 3-isopropylmalate dehydrogenase: PO878_17735. Then: 4-Methyl-2-oxopentanoate + CO2 <=> (2S)-2-Isopropyl-3-oxosuccinate (R01652). Non-enzymatic.

Isoleucine biosynthesis, pyruvate => 2-oxobutanoate (module M00535, partly present)
1) Pyruvate => (R)-2-Methylmalate. Reaction R07399. No gene is listed for this step.
2) (R)-2-Methylmalate => 2-Methylmaleate. (R)-2-Methylmalate <=> 2-Methylmaleate + H2O (R03896, EC 4.2.1.35). Catalysed by 3-isopropylmalate/(R)-2-methylmalate dehydratase large subunit: leuC; 3-isopropylmalate/(R)-2-methylmalate dehydratase small subunit: leuD.
3) 2-Methylmaleate => D-erythro-3-Methylmalate. 2-Methylmaleate + H2O <=> D-erythro-3-Methylmalate (R03898, EC 4.2.1.35). Catalysed by 3-isopropylmalate/(R)-2-methylmalate dehydratase large subunit: leuC; 3-isopropylmalate/(R)-2-methylmalate dehydratase small subunit: leuD.
4) D-erythro-3-Methylmalate => 2-Oxobutanoate. 2-Oxobutanoate + CO2 + NADH + H+ <=> D-erythro-3-Methylmalate + NAD+ (R00994, EC 1.1.1.85). Catalysed by 3-isopropylmalate dehydrogenase: PO878_17735.

Further reactions
  L-Threonine => 2-Oxobutanoate. L-Threonine <=> 2-Oxobutanoate + Ammonia (R00996, EC 4.3.1.19). Catalysed by threonine dehydratase: ilvA (PO878_19250).
  3-Methyl-2-oxobutanoic acid => L-Valine. L-Valine + H2O + NAD+ <=> 3-Methyl-2-oxobutanoic acid + Ammonia + NADH + H+ (R01434, EC 1.4.1.9). Catalysed by leucine dehydrogenase: PO878_01090.
  (S)-3-Methyl-2-oxopentanoic acid => L-Isoleucine. L-Isoleucine + NAD+ + H2O <=> (S)-3-Methyl-2-oxopentanoic acid + Ammonia + NADH + H+ (R02196, EC 1.4.1.9). Catalysed by leucine dehydrogenase: PO878_01090.
  L-Leucine <=> 4-Methyl-2-oxopentanoate. L-Leucine + H2O + NAD+ <=> 4-Methyl-2-oxopentanoate + Ammonia + NADH + H+ (R01088, EC 1.4.1.9). Catalysed by leucine dehydrogenase: PO878_01090.
  L-Leucine <=> 4-Methyl-2-oxopentanoate. L-Leucine + 2-Oxoglutarate <=> 4-Methyl-2-oxopentanoate + L-Glutamate (R01090, EC 2.6.1.42). Catalysed by branched-chain amino acid aminotransferase: PO878_07640, PO878_17730.

Modules complete in this genome
  Valine/isoleucine biosynthesis, pyruvate => valine / 2-oxobutanoate => isoleucine (M00019)
  Isoleucine biosynthesis, threonine => 2-oxobutanoate => isoleucine (M00570)
  Leucine biosynthesis, 2-oxoisovalerate => 2-oxoisocaproate (M00432)
